AMP biosynthesis via de novo pathway in Bradyrhizobium manausense

Class: Purine metabolism. Proteins placed by automatic annotation (unreviewed entries).

Sub-pathway: AMP from IMP
Step 1 of 2: adenylosuccinate synthase (EC 6.3.4.4). Genes: purA (AOQ71_35915, A0A0R3D3C4)
  IMP + L-aspartate + GTP = N(6)-(1,2-dicarboxyethyl)-AMP + GDP + phosphate + 2 H(+) [RHEA:15753]
Step 2 of 2: adenylosuccinate lyase (EC 4.3.2.2). Genes: AOQ71_14370 (A0A0R3DUU0)
  N(6)-(1,2-dicarboxyethyl)-AMP = fumarate + AMP [RHEA:16853]
  (2S)-2-[5-amino-1-(5-phospho-beta-D-ribosyl)imidazole-4-carboxamido]succinate = 5-amino-1-(5-phospho-beta-D-ribosyl)imidazole-4-carboxamide + fumarate [RHEA:23920]
